Organism: Acetobacter pasteurianus. Proteins placed by automatic annotation (unreviewed entries).

Sub-pathway: D-ribose 5-phosphate from D-ribulose 5-phosphate (non-oxidative stage)
Step 1 of 1: ribose-5-phosphate isomerase (EC 5.3.1.6). Genes: rpiA (APE01nite_12220, A0A4Y3TXE5)
  aldehydo-D-ribose 5-phosphate = D-ribulose 5-phosphate [RHEA:14657]

Sub-pathway: D-glyceraldehyde 3-phosphate and beta-D-fructose 6-phosphate from D-ribose 5-phosphate and D-xylulose 5-phosphate (non-oxidative stage)
Step 2 of 3: transaldolase (EC 2.2.1.2). Genes: tal (APE01nite_12190, A0A4Y3TU98)
  D-sedoheptulose 7-phosphate + D-glyceraldehyde 3-phosphate = D-erythrose 4-phosphate + beta-D-fructose 6-phosphate [RHEA:17053]

Sub-pathway: D-ribulose 5-phosphate from D-glucose 6-phosphate (oxidative stage)
Step 1 of 3: glucose-6-phosphate dehydrogenase (NADP(+)) (EC 1.1.1.49); glucose-6-phosphate dehydrogenase [NAD(P)(+)] (EC 1.1.1.363). Genes: zwf (APE01nite_05390, A0A4Y3TSH5)
  D-glucose 6-phosphate + NADP(+) = 6-phospho-D-glucono-1,5-lactone + NADPH + H(+) [RHEA:15841]
Step 2 of 3: 6-phosphogluconolactonase (EC 3.1.1.31). Genes: pgl (APE01nite_12210, A0A4Y3TUK9)
  6-phospho-D-glucono-1,5-lactone + H2O = 6-phospho-D-gluconate + H(+) [RHEA:12556]

Not placed at a step:
Other members. Genes: gnd (APE01nite_12200, A0A4Y3TUG9)

Pathway: pentose phosphate pathway (carbohydrate degradation) in Acetobacter pasteurianus.
